Monoterpenoid biosynthesis - Glycine soja (wild soybean)
KEGG pathway gsj00902
Organism: Glycine soja (wild soybean) (Eukaryotes > Plants > Eudicots > Pea family)
Genes are placed on KEGG's reference pathway by orthology. The organism may not use every step.
Class: Metabolism > Metabolism of terpenoids and polyketides

Reactions:
(6E)-8-Hydroxygeraniol => (6E)-8-Oxogeranial. (6E)-8-Hydroxygeraniol + 2 NADP+ <=> (6E)-8-Oxogeranial + 2 NADPH + 2 H+ (R08499, EC 1.1.1.324). Catalysed by 8-hydroxygeraniol dehydrogenase: 114409119, 114409127.
(-)-Menthone => (+)-Neomenthol. (+)-Neomenthol + NADP+ <=> (-)-Menthone + NADPH + H+ (R02548, EC 1.1.1.208). Catalysed by (+)-neomenthol dehydrogenase: 114368552, 114395183, 114395184, 114405776, 114405777, 114405778, 114418468, 114418469, 114418470, 114418471, 114418474.
